Autophagy - animal - Cynoglossus semilaevis (tongue sole)
KEGG pathway csem04140
Organism: Cynoglossus semilaevis (tongue sole) (Eukaryotes > Animals > Fishes > other Teleostei)
Derived from the reference map by orthology, which does not show that the pathway is active here.
Class: Cellular Processes > Transport and catabolism

Interactions and regulation (reference wiring, genes placed by orthology):
The complex of igf1rb + ins activates irs4b/irs2b.
The complex of igf1rb + ins indirectly activates hras group (hras, kras, mrasa, rras2, rras, 103392975 [KRAS]).
irs4b/irs2b activates pik3cb group (pik3cb, pik3cd, pik3ca, pik3r1, pik3r2, pik3r3b, 103396148 [PIK3CA_B_D], 103394768 [PIK3R1_2_3], 103395817 [PIK3R1_2_3], 103398008 [PIK3R1_2_3]).
pik3cb group activates Phosphatidylinositol-3,4,5-trisphosphate by phosphorylation.
Phosphatidylinositol-3,4,5-trisphosphate activates pdpk1b.
pdpk1b activates akt3b group (akt3b, akt1, 103377652 [AKT], 103387066 [AKT], 103395035 [AKT]) by phosphorylation.
akt3b group inhibits the complex of tsc2 + tsc1b by phosphorylation.
The complex of tsc2 + tsc1b inhibits rhebl1/rheb.
rhebl1/rheb activates the complex of rptor + deptor/103386314 [DEPTOR] + mtor + akt1s1 + mlst8.
The complex of rptor + deptor/103386314 [DEPTOR] + mtor + akt1s1 + mlst8 activates igbp1 and rps6kb1/103383966 [RPS6KB]/103395203 [RPS6KB].
The complex of rptor + deptor/103386314 [DEPTOR] + mtor + akt1s1 + mlst8 inhibits ulk1b/ulk2 and atg13 by phosphorylation.
rps6kb1/103383966 [RPS6KB]/103395203 [RPS6KB] indirectly inhibits irs4b/irs2b.
igbp1 activates ppp2cab/ppp2cb/103391208 [PPP2C].
ppp2cab/ppp2cb/103391208 [PPP2C] inhibits ulk1b/ulk2 by dephosphorylation.
ulk1b/ulk2 activates atg2a/atg2b, rb1cc1, atg13, becn1, ambra1 and smcr8b/smcr8a by phosphorylation.
ulk1b/ulk2 activates atg14.
ulk1b/ulk2 binds atg101.
atg13 activates atg9a/atg9b, atg14 and vmp1.
atg13 binds rb1cc1 and atg101.
rb1cc1 activates atg16l1/atg16l2.
vmp1 activates becn1.
becn1 activates nrbf2b and pik3c3.
nrbf2b activates pik3c3.
pik3c3 activates 1-Phosphatidyl-D-myo-inositol by phosphorylation.
atg14 activates nrbf2b.
atg14 binds becn1.
atg2a/atg2b binds wipi1 group (wipi1, wipi2, wdr45b, wdr45, 103393541 [WIPI1_2]).
wipi1 group activates atg16l1/atg16l2.
ambra1 activates becn1 by phosphorylation.
ambra1 activates traf6.
traf6 activates ulk1b/ulk2 by ubiquitination.
hras group indirectly activates pdpk1b.
hras group activates raf1a.
raf1a activates map2k1/map2k2a by phosphorylation.
map2k1/map2k2a activates mapk3/103397828 [ERK] by phosphorylation.
mapk3/103397828 [ERK] activates the complex of tsc2 + tsc1b by phosphorylation.
ptenb/ptena inhibits Phosphatidylinositol-3,4,5-trisphosphate by dephosphorylation.
deptor/103386314 [DEPTOR] inhibits mtor.
The complex of tbk1 + tank activates smcr8b/smcr8a by phosphorylation.
The complex of c9orf72 + wdr41 + smcr8b/smcr8a activates rab8a group (rab8a, rab39bb, rab42a, 103396481 [RAB8A], 103395522 [RAB39B]).
rab8a group binds GDP.
rab8a group binds GTP.
rab8a group activates sqstm1.
rab1ba/103378286 [RAB1A]/103383287 [RAB1A] activates c9orf72.
c9orf72 binds ulk1b/ulk2, atg13 and rb1cc1.
hif1aa/hif1al/epas1a indirectly activates ddit4/103387236 [DDIT4] and bnip4/103390428 [BNIP3].
bnip4/103390428 [BNIP3] inhibits rhebl1/rheb and the complex of bcl2b + bcl2l1/103386312 [BCL2L1].
The complex of bcl2b + bcl2l1/103386312 [BCL2L1] inhibits becn1.
ddit4/103387236 [DDIT4] activates the complex of tsc2 + tsc1b.
prkcda activates mapk8b group (mapk8b, mapk8a, mapk10, mapk9).
mapk8b group inhibits the complex of bcl2b + bcl2l1/103386312 [BCL2L1] by phosphorylation.
The complex of rraga + rragca/rragcb activates the complex of rptor + deptor/103386314 [DEPTOR] + mtor + akt1s1 + mlst8.
mlst8 binds mtor.
stk11 activates prkaa2/prkaa1 by phosphorylation.
prkaa2/prkaa1 activates the complex of tsc2 + tsc1b by phosphorylation.
prkaa2/prkaa1 inhibits rptor by phosphorylation.
rptor binds mtor.
camkk2 activates prkaa2/prkaa1 by phosphorylation.
map3k7 activates prkaa2/prkaa1 by phosphorylation.
prkacba/prkacaa/prkacbb inhibits prkaa2/prkaa1, ulk1b/ulk2, atg13 and gabarapl2 group (gabarapl2, gabarapa, map1lc3c, map1lc3a, map1lc3cl, 103378875 [GABARAP], 103388004 [GABARAP], 103399056 [MAP1LC]) by phosphorylation.
prkacba/prkacaa/prkacbb activates akt1s1 by phosphorylation.
akt1s1 inhibits mtor and rptor.
itpr1b/103386616 [ITPR1] inhibits becn1.
tp53inp2b/103378618 [TP53INP2] activates vmp1 and gabarapl2 group.
stx17 activates atg14.
supt20h activates atg9a/atg9b.
sh3glb1a activates uvrag and atg9a/atg9b.
uvrag indirectly inhibits atg14.
uvrag activates rubcn and becn1.
rubcn indirectly inhibits pik3c3.
ern2/ern1 indirectly activates mapk8b group.
eif2ak3 phosphorylates eif2s1.
eif2ak4 phosphorylates eif2s1.
dapk2a group (dapk2a, dapk2b, dapk3, dapk1) activates becn1 by phosphorylation.
badb inhibits the complex of bcl2b + bcl2l1/103386312 [BCL2L1].
hmgb1a/103377997 [HMGB1] activates becn1.
pik3r4 activates pik3c3.
mtmr3 inhibits 1-Phosphatidyl-1D-myo-inositol 3-phosphate by dephosphorylation.
1-Phosphatidyl-1D-myo-inositol 3-phosphate activates wipi1 group and zfyve1/103399926 [ZFYVE1].
mtmr14 inhibits 1-Phosphatidyl-1D-myo-inositol 3-phosphate by dephosphorylation.
atg7 activates atg12 and gabarapl2 group.
atg12 binds atg5.
atg10 activates atg12.
atg16l1/atg16l2 binds the complex of atg5 + atg12.
rab33ba/103384255 [RAB33B]/103391938 [RAB33B] activates atg16l1/atg16l2.
The complex of atg12 + atg5 + atg16l1/atg16l2 activates atg3.
The complex of atg12 + atg5 + atg16l1/atg16l2 indirectly activates gabarapl2 group.
atg3 activates gabarapl2 group.
prkcq indirectly activates gabarapl2 group.
atg4b group (atg4b, atg4da, atg4d, atg4c) activates gabarapl2 group.
cflar inhibits atg3.
Phosphatidylethanolamine binds gabarapl2 group.
gabarapl2 group binds sqstm1 group (sqstm1, nbr1a, nbr1b, calcoco2, tax1bp1b, tax1bp1a, wdfy3, 103397024 [WDFY3]).
sqstm1 group binds uba52 group (uba52, rps27a, ubb, 103394857 [UBB_C]).
stx17 binds snap29.
snap29 binds vamp8/103389921 [VAMP8].
ykt6/103397003 [YKT6] binds snap29.
snap29 binds stx7.
gabarapl2 group binds epg5, plekhm1, vps11 group (vps11, vps16, vps18, vps33a, vps39, vps41), birc6 and gorasp2/103377203 [GORASP]/103396249 [GORASP].
epg5 binds rab7a/103385930 [RAB7A].
gorasp2/103377203 [GORASP]/103396249 [GORASP] binds lamp1/lamp2/103391683 [LAMP1_2].
vps11 group binds rab7a/103385930 [RAB7A].
plekhm1 binds rab7a/103385930 [RAB7A].

Genes:
pik3c3 (103388478): phosphatidylinositol 3-kinase catalytic subunit type 3 isoform X1 [K00914; EC 2.7.1.137]
pik3cb (103378227): phosphatidylinositol 4,5-bisphosphate 3-kinase catalytic subunit beta isoform isoform X1 [K00922; EC 2.7.1.153]
pik3cd (103385041): phosphatidylinositol 4,5-bisphosphate 3-kinase catalytic subunit delta isoform [K00922; EC 2.7.1.153]
103396148: LOW QUALITY PROTEIN: phosphatidylinositol 4,5-bisphosphate 3-kinase catalytic subunit alpha isoform-like [K00922; EC 2.7.1.153]
pik3ca (103396566): phosphatidylinositol 4,5-bisphosphate 3-kinase catalytic subunit alpha isoform [K00922; EC 2.7.1.153]
ptenb (103382250): phosphatidylinositol-3,4,5-trisphosphate 3-phosphatase and dual-specificity protein phosphatase PTEN [K01110; EC 3.1.3.16, 3.1.3.48, 3.1.3.67]
ptena (103387686): phosphatidylinositol-3,4,5-trisphosphate 3-phosphatase and dual-specificity protein phosphatase PTEN [K01110; EC 3.1.3.16, 3.1.3.48, 3.1.3.67]
ctsba (103379409): cathepsin B-like precursor [K01363; EC 3.4.22.1]
ctsbb (103380823): cathepsin B [K01363; EC 3.4.22.1]
cts12 (103376680): cathepsin L1-like [K01365; EC 3.4.22.15]
ctsl.1 (103378601): cathepsin L1-like [K01365; EC 3.4.22.15]
103397133: cathepsin L1-like [K01365; EC 3.4.22.15]
ctsla (103397801): cathepsin L precursor [K01365; EC 3.4.22.15]
ctsd (103378862): cathepsin D precursor [K01379; EC 3.4.23.5]
napsa (103393287): cathepsin D-like [K01379; EC 3.4.23.5]
badb (103384187): bcl2-associated agonist of cell death [K02158]
bcl2b (103396176): apoptosis regulator Bcl-2 [K02161]
pik3r1 (103390039): phosphatidylinositol 3-kinase regulatory subunit alpha isoform X1 [K02649]
103394768: phosphatidylinositol 3-kinase regulatory subunit gamma-like [K02649]
103395817: phosphatidylinositol 3-kinase regulatory subunit gamma-like isoform X1 [K02649]
pik3r2 (103395882): phosphatidylinositol 3-kinase regulatory subunit gamma-like [K02649]
103398008: phosphatidylinositol 3-kinase regulatory subunit alpha-like [K02649]
pik3r3b (103399010): phosphatidylinositol 3-kinase regulatory subunit gamma isoform X1 [K02649]
hras (103380387): GTPase HRas [K02833]
uba52 (103394626): ubiquitin-60S ribosomal protein L40 [K02927]
rps27a (103386952): ubiquitin-40S ribosomal protein S27a [K02977]
traf6 (103378810): TNF receptor-associated factor 6 [K03175; EC 2.3.2.27]
eif2s1 (103381195): eukaryotic translation initiation factor 2 subunit 1 [K03237]
prkacba (103392208): cAMP-dependent protein kinase catalytic subunit beta isoform X1 [K04345; EC 2.7.11.11]
prkacaa (103392719): cAMP-dependent protein kinase catalytic subunit alpha isoform X1 [K04345; EC 2.7.11.11]
prkacbb (103396312): cAMP-dependent protein kinase catalytic subunit beta isoform X1 [K04345; EC 2.7.11.11]
raf1a (103385533): RAF proto-oncogene serine/threonine-protein kinase [K04366; EC 2.7.11.1]
map2k1 (103380238): dual specificity mitogen-activated protein kinase kinase 1 [K04368; EC 2.7.12.2]
map2k2a (103376625): dual specificity mitogen-activated protein kinase kinase 2 [K04369; EC 2.7.12.2]
mapk3 (103393219): mitogen-activated protein kinase 1-like [K04371; EC 2.7.11.24]
103397828: LOW QUALITY PROTEIN: mitogen-activated protein kinase 1-like [K04371; EC 2.7.11.24]
103391208: serine/threonine-protein phosphatase 2A catalytic subunit alpha isoform-like [K04382; EC 3.1.3.16]
ppp2cab (103394862): serine/threonine-protein phosphatase 2A catalytic subunit alpha isoform [K04382; EC 3.1.3.16]
ppp2cb (103398006): serine/threonine-protein phosphatase 2A catalytic subunit beta isoform [K04382; EC 3.1.3.16]
map3k7 (103380691): mitogen-activated protein kinase kinase kinase 7 isoform X1 [K04427; EC 2.7.11.25]
mapk8b (103382123): mitogen-activated protein kinase 8 isoform X1 [K04440; EC 2.7.11.24]
mapk8a (103387363): mitogen-activated protein kinase 8-like isoform X1 [K04440; EC 2.7.11.24]
mapk10 (103390257): mitogen-activated protein kinase 10 isoform X1 [K04440; EC 2.7.11.24]
mapk9 (103391026): mitogen-activated protein kinase 9 [K04440; EC 2.7.11.24]
103377652: RAC-beta serine/threonine-protein kinase isoform X1 [K04456; EC 2.7.11.1]
akt3b (103383890): LOW QUALITY PROTEIN: RAC-gamma serine/threonine-protein kinase-like [K04456; EC 2.7.11.1]
103387066: RAC-gamma serine/threonine-protein kinase-like isoform X1 [K04456; EC 2.7.11.1]
akt1 (103388143): RAC-alpha serine/threonine-protein kinase isoform X1 [K04456; EC 2.7.11.1]
103395035: RAC-beta serine/threonine-protein kinase-like [K04456; EC 2.7.11.1]
ins (103395680): insulin [K04526]
bcl2l1 (103384686): bcl-2-like protein 1 [K04570]
103386312: bcl-2-like protein 1 [K04570]
rps6kb1 (103377585): ribosomal protein S6 kinase beta-1 [K04688; EC 2.7.11.1]
103383966: ribosomal protein S6 kinase beta-2-like [K04688; EC 2.7.11.1]
103395203: ribosomal protein S6 kinase beta-1 isoform X1 [K04688; EC 2.7.11.1]
cflar (103392053): CASP8 and FADD-like apoptosis regulator [K04724]
itpr1b (103385989): inositol 1,4,5-trisphosphate receptor type 1 [K04958]
103386616: LOW QUALITY PROTEIN: inositol 1,4,5-trisphosphate receptor type 1-like [K04958]
igf1rb (103379307): insulin-like growth factor 1 receptor [K05087; EC 2.7.10.1]
tbk1 (103382474): serine/threonine-protein kinase TBK1 [K05410; EC 2.7.11.10]
prkcda (103385936): protein kinase C delta type [K06068; EC 2.7.11.13]
pdpk1b (103381714): 3-phosphoinositide-dependent protein kinase 1 isoform X2 [K06276; EC 2.7.11.1]
lamp1 (103378644): lysosome-associated membrane glycoprotein 1 [K06528]
lamp2 (103390553): lysosome-associated membrane glycoprotein 2 [K06528]
103391683: lysosome-associated membrane glycoprotein 1-like isoform X1 [K06528]
irs4b (103386201): insulin receptor substrate 2-B-like [K07187]
irs2b (103392135): insulin receptor substrate 2 [K07187]
prkaa2 (103376655): 5'-AMP-activated protein kinase catalytic subunit alpha-2 [K07198; EC 2.7.11.31]
prkaa1 (103390073): 5'-AMP-activated protein kinase catalytic subunit alpha-1 [K07198; EC 2.7.11.31]
mtor (103384900): serine/threonine-protein kinase mTOR isoform X1 [K07203; EC 2.7.11.1]
rptor (103384286): regulatory-associated protein of mTOR [K07204]
tsc1b (103389287): hamartin [K07206]
tsc2 (103383928): tuberous sclerosis 2 [K07207]
rhebl1 (103385951): Ras homolog enriched in brain [K07208]
rheb (103396512): Ras homolog enriched in brain [K07208]
stk11 (103395954): serine/threonine-protein kinase STK11 [K07298; EC 2.7.11.1]
camkk2 (103389393): calcium/calmodulin-dependent protein kinase kinase 2 isoform X1 [K07359; EC 2.7.11.17]
kras (103380146): GTPase KRas isoform X1 [K07827]
103392975: GTPase HRas-like [K07827]
rras2 (103379283): ras-related protein R-Ras2 [K07830]
rras (103393502): ras-related protein R-Ras [K07830]
mrasa (103392459): ras-related protein M-Ras [K07831]
103378286: ras-related protein ORAB-1-like [K07874]
103383287: ras-related protein ORAB-1 [K07874]
rab1ba (103385527): ras-related protein Rab-1A-like [K07874]
103385930: ras-related protein Rab-7a-like [K07897; EC 3.6.5.2]
rab7a (103386171): ras-related protein Rab-7a [K07897; EC 3.6.5.2]
103396481: ras-related protein Rab-8A-like [K07901]
rab8a (103396482): ras-related protein Rab-8A [K07901]
rab8a (103397039): ras-related protein Rab-8A [K07901]
103384255: ras-related protein Rab-33B-like [K07920]
rab33ba (103391449): ras-related protein Rab-33B-like [K07920]
103391938: ras-related protein Rab-33B-like [K07920]
rab39bb (103384485): ras-related protein Rab-39B [K07925]
rab42a (103394714): ras-related protein Rab-39B-like [K07925]
103395522: ras-related protein Rab-39B-like isoform X1 [K07925]
mlst8 (103382321): target of rapamycin complex subunit LST8 isoform X1 [K08266]
hif1aa (103376909): hypoxia-inducible factor 1-alpha [K08268]
hif1al (103377905): hypoxia-inducible factor 1-alpha-like [K08268]
epas1a (103381530): endothelial PAS domain-containing protein 1 [K08268]
ulk2 (103377644): serine/threonine-protein kinase ULK2 [K08269; EC 2.7.11.1]
ddit4 (103381938): DNA-damage-inducible transcript 4 [K08270]
103387236: DNA-damage-inducible transcript 4 [K08270]
atg13 (103389330): autophagy-related protein 13 [K08331]
pik3r4 (103388091): phosphoinositide 3-kinase regulatory subunit 4 [K08333; EC 2.7.11.1]
becn1 (103381462): beclin-1 isoform X1 [K08334]
atg12 (103387824): ubiquitin-like protein ATG12 [K08336]
atg7 (103385619): LOW QUALITY PROTEIN: ubiquitin-like modifier-activating enzyme ATG7 [K08337]
atg5 (103388689): autophagy protein 5 [K08339]
103378875: gamma-aminobutyric acid receptor-associated protein-like 2 [K08341]
gabarapl2 (103379687): gamma-aminobutyric acid receptor-associated protein-like 2 [K08341]
gabarapa (103387166): gamma-aminobutyric acid receptor-associated protein [K08341]
103388004: gamma-aminobutyric acid receptor-associated protein-like 1 [K08341]
atg4b (103376817): cysteine protease ATG4B isoform X6 [K08342; EC 3.4.22.-]
atg4da (103383989): cysteine protease ATG4D-like [K08342; EC 3.4.22.-]
atg4d (103393732): cysteine protease ATG4D [K08342; EC 3.4.22.-]
atg4c (103395436): cysteine protease ATG4C isoform X1 [K08342; EC 3.4.22.-]
atg3 (103389583): ubiquitin-like-conjugating enzyme ATG3 isoform X1 [K08343]
stx7 (103380753): syntaxin-7 [K08488]
stx17 (103388141): LOW QUALITY PROTEIN: syntaxin-17 [K08491]
snap29 (103397757): synaptosomal-associated protein 29 [K08509]
103389921: vesicle-associated membrane protein 8-like [K08512]
vamp8 (103397425): vesicle-associated membrane protein 8-like [K08512]
103397003: synaptobrevin homolog YKT6-like [K08516]
ykt6 (103397748): synaptobrevin homolog YKT6 [K08516]
ubb (103389637): polyubiquitin-B isoform X1 [K08770]
103394857: LOW QUALITY PROTEIN: polyubiquitin [K08770]
ubb (103394905): LOW QUALITY PROTEIN: polyubiquitin-C [K08770]
dapk2a (103378952): death-associated protein kinase 3-like isoform X1 [K08803; EC 2.7.11.1]
dapk2b (103379969): death-associated protein kinase 2 isoform X1 [K08803; EC 2.7.11.1]
dapk3 (103396457): death-associated protein kinase 3 [K08803; EC 2.7.11.1]
dapk1 (103397800): death-associated protein kinase 1 isoform X1 [K08803; EC 2.7.11.1]
ern2 (103383241): serine/threonine-protein kinase/endoribonuclease IRE1-like [K08852; EC 2.7.11.1, 3.1.26.-]
ern1 (103393011): LOW QUALITY PROTEIN: serine/threonine-protein kinase/endoribonuclease IRE1-like [K08852; EC 2.7.11.1, 3.1.26.-]
eif2ak3 (103383108): eukaryotic translation initiation factor 2-alpha kinase 3 [K08860; EC 2.7.11.1]
map1lc3c (103383383): microtubule-associated proteins 1A/1B light chain 3C [K10435]
map1lc3a (103386752): microtubule-associated proteins 1A/1B light chain 3A [K10435]
map1lc3cl (103390809): microtubule-associated proteins 1A/1B light chain 3C-like [K10435]
103399056: microtubule-associated proteins 1A/1B light chain 3B-like [K10435]
birc6 (103387705): LOW QUALITY PROTEIN: baculoviral IAP repeat-containing protein 6 [K10586; EC 2.3.2.23]
103377997: high mobility group protein B1-like [K10802]
hmgb1a (103395238): high mobility group protein B1 [K10802]
sh3glb1a (103377018): endophilin-B1-like isoform X1 [K11248]
tank (103392152): TRAF family member-associated NF-kappa-B activator [K12650]
sqstm1 (103390783): sequestosome-1 [K14381]
bnip4 (103387645): BCL2/adenovirus E1B 19 kDa protein-interacting protein 3 [K15464]
103390428: BCL2/adenovirus E1B 19 kDa protein-interacting protein 3-like [K15464]
akt1s1 (103392853): proline-rich AKT1 substrate 1 [K16184]
rraga (103395326): Ras-related GTP-binding protein A/B [K16185]
rragca (103387914): Ras-related GTP-binding protein C/D [K16186]
rragcb (103394016): Ras-related GTP-binding protein C/D [K16186]
eif2ak4 (103387047): eIF-2-alpha kinase GCN2 isoform X1 [K16196; EC 2.7.11.1]
rb1cc1 (103396317): RB1-inducible coiled-coil protein 1 isoform X2 [K17589]
zfyve1 (103380759): zinc finger FYVE domain-containing protein 1-like isoform X1 [K17603]
103399926: zinc finger FYVE domain-containing protein 1-like [K17603]
igbp1 (103391430): immunoglobulin-binding protein 1 [K17606]
atg10 (103396654): ubiquitin-like-conjugating enzyme ATG10 [K17888]
atg14 (103381790): beclin 1-associated autophagy-related key regulator [K17889]
atg16l1 (103378116): autophagy-related protein 16-1 isoform X1 [K17890]
atg2a (103390830): autophagy-related protein 2 homolog A [K17906]
atg2b (103398366): autophagy-related protein 2 homolog B isoform X1 [K17906]
atg9a (103378436): autophagy-related protein 9A [K17907]
atg9b (103396326): autophagy-related protein 9A [K17907]
wipi1 (103382375): WD repeat domain phosphoinositide-interacting protein 1 [K17908]
wipi2 (103393297): WD repeat domain phosphoinositide-interacting protein 2 isoform X1 [K17908]
103393541: WD repeat domain phosphoinositide-interacting protein 1-like [K17908]
ambra1 (103379694): activating molecule in BECN1-regulated autophagy protein 1 isoform X1 [K17985]
nbr1a (103381848): next to BRCA1 gene 1 protein isoform X1 [K17987]
nbr1b (103393528): next to BRCA1 gene 1 protein-like [K17987]
prkcq (103383100): protein kinase C theta type isoform X1 [K18052; EC 2.7.11.13]
mtmr3 (103397431): myotubularin-related protein 3-like isoform X2 [K18082; EC 3.1.3.48, 3.1.3.64, 3.1.3.95]
mtmr14 (103386626): myotubularin-related protein 14 [K18086; EC 3.1.3.64, 3.1.3.95]
rubcn (103394211): run domain Beclin-1-interacting and cysteine-rich domain-containing protein isoform X1 [K19330]
atg101 (103394828): autophagy-related protein 101 [K19730]
vps11 (103395047): vacuolar protein sorting-associated protein 11 homolog [K20179]
vps16 (103389808): vacuolar protein sorting-associated protein 16 homolog [K20180]
vps18 (103380760): vacuolar protein sorting-associated protein 18 homolog [K20181]
vps33a (103397703): vacuolar protein sorting-associated protein 33A [K20182]
vps39 (103381569): vam6/Vps39-like protein isoform X1 [K20183]
vps41 (103377419): vacuolar protein sorting-associated protein 41 homolog isoform X1 [K20184]
103386314: DEP domain-containing mTOR-interacting protein-like [K20402]
deptor (103388479): DEP domain-containing mTOR-interacting protein isoform X1 [K20402]
atg16l2 (103378401): autophagy-related protein 16-2 isoform X3 [K20868]
supt20h (103395480): LOW QUALITY PROTEIN: transcription factor SPT20 homolog [K21245]
nrbf2b (103381673): nuclear receptor-binding factor 2 [K21246]
103378618: tumor protein p53-inducible nuclear protein 2 [K21247]
tp53inp2b (103385541): tumor protein p53-inducible nuclear protein 2 [K21247]
vmp1 (103377586): vacuole membrane protein 1 [K21248]
uvrag (103394819): UV radiation resistance-associated gene protein [K21249]
tax1bp1b (103388421): LOW QUALITY PROTEIN: tax1-binding protein 1 [K21347]
tax1bp1a (103394223): tax1-binding protein 1 homolog A-like isoform X1 [K21347]
calcoco2 (103381884): calcium-binding and coiled-coil domain-containing protein 2 [K21348]
ulk1b (103389416): serine/threonine-protein kinase ULK1 isoform X1 [K21357; EC 2.7.11.1]
103397024: WD repeat and FYVE domain-containing protein 3-like [K22262]
wdfy3 (103397542): WD repeat and FYVE domain-containing protein 3 isoform X4 [K22262]
wdr45b (103382197): WD repeat domain phosphoinositide-interacting protein 3 [K22991]
wdr45 (103389352): WD repeat domain phosphoinositide-interacting protein 4 [K22991]
plekhm1 (103381563): pleckstrin homology domain-containing family M member 1 isoform X1 [K23282]
c9orf72 (103379767): protein C9orf72 homolog [K23609]
wdr41 (103390018): WD repeat-containing protein 41 [K23610]
smcr8b (103383491): Smith-Magenis syndrome chromosomal region candidate gene 8 protein [K23611]
smcr8a (103393335): Smith-Magenis syndrome chromosomal region candidate gene 8 protein homolog [K23611]
epg5 (103398192): ectopic P granules protein 5 homolog isoform X1 [K23883]
103377203: Golgi reassembly-stacking protein [K26797]
gorasp2 (103392100): Golgi reassembly-stacking protein [K26797]
103396249: Golgi reassembly-stacking protein [K26797]
